Organism: Pisum sativum
Source: MapMan bin assignment (PLAZA 5.0)

Genes assigned to this bin (2):
- Psat3g087360
- Psat2g033960

MapMan bin: Protein modification > targeting peptide maturation > plastid > plastidial protease (EGY)
Identifier: 18.11.3.1
Parent bin: Protein modification > targeting peptide maturation > plastid
